Membrane Metabolism in Lutibaculum baratangense AMV1
Subsystem of EMBL GEMs Lutibaculum baratangense AMV1, a genome-scale metabolic model of Lutibaculum baratangense AMV1. It holds 10 reactions and 1 gene.
The model file names no subsystems; reactions are grouped by the subsystem or pathway that their identifiers have in BiGG, VMH, KEGG or MetaCyc, so a group may be only a fragment of its pathway.

reaction | equation | compartment | EC | gene rule | PMID
FASm220 | 3 H+ + (S)-Methylmalonyl-CoA + 2 Nicotinamide adenine dinucleotide phosphate - reduced + Arachidic acid → CO2 + Coenzyme A + H2O + 2 Nicotinamide adenine dinucleotide phosphate + Methyl behenic acid | cytosol | - | WP_023433143.1 | -
FASm240 | 3 H+ + (S)-Methylmalonyl-CoA + 2 Nicotinamide adenine dinucleotide phosphate - reduced + Methyl behenic acid → CO2 + Coenzyme A + H2O + 2 Nicotinamide adenine dinucleotide phosphate + Dimethyl lignoceric acid | cytosol | - | WP_023433143.1 | -
FASm260 | 3 H+ + (S)-Methylmalonyl-CoA + 2 Nicotinamide adenine dinucleotide phosphate - reduced + Dimethyl lignoceric acid → CO2 + Coenzyme A + H2O + 2 Nicotinamide adenine dinucleotide phosphate + Tri-methyl hexacosanoate | cytosol | - | WP_023433143.1 | -
FASm280 | 3 H+ + (S)-Methylmalonyl-CoA + 2 Nicotinamide adenine dinucleotide phosphate - reduced + Tri-methyl hexacosanoate → CO2 + Coenzyme A + H2O + 2 Nicotinamide adenine dinucleotide phosphate + Tetra-methyl octacosanoate | cytosol | - | WP_023433143.1 | -
PDIMAS | 2 H+ + 2 Tetra-methyl octacosanoate + Phthiocerol A → 2 H2O + Phthiocerol dimycocerosate A (Mtb) | cytosol | - | - | -
GGLUCT2 | 5 L Glutamyl L alanine → L-Alanine + 5-Oxoproline | cytosol | - | - | -
PREPTHS | 14 H+ + 2 Malonyl-CoA + 2 (S)-Methylmalonyl-CoA + 10 Nicotinamide adenine dinucleotide phosphate - reduced + Eicosanoyl-ACP (n-C20:0) → 2 CO2 + 4 Coenzyme A + 5 H2O + 10 Nicotinamide adenine dinucleotide phosphate + Phthiocerol precursor bound ACP | cytosol | - | - | -
PREPHACPH | H2O + Phthiocerol precursor bound ACP → Acyl carrier protein + H+ + Phthiocerol precursor | cytosol | - | - | -
PHTHDLS | H+ + Phthiocerol precursor → CO2 + Phthiodolone | cytosol | - | - | -
PHTHS | S-Adenosyl-L-methionine + Nicotinamide adenine dinucleotide phosphate - reduced + Phthiodolone → S-Adenosyl-L-homocysteine + Nicotinamide adenine dinucleotide phosphate + Phthiocerol A | cytosol | - | - | -